Organism: Westerdykella ornata. Proteins placed by automatic annotation (unreviewed entries).

Sub-pathway: (S)-malate from isocitrate
Step 2 of 2: malate synthase (EC 2.3.3.9). Genes: EI97DRAFT_160258 (A0A6A6J9N3)
  glyoxylate + acetyl-CoA + H2O = (S)-malate + CoA + H(+) [RHEA:18181]

Pathway: glyoxylate cycle (carbohydrate metabolism) in Westerdykella ornata.
